Organism: Chlamydomonas reinhardtii
Source: MapMan bin assignment (PLAZA 5.0)

Genes assigned to this bin (1):
- CHLRE_12g512550v5 (uncharacterized protein)

MapMan bin: RNA processing > RNA modification > tRNA methylation > TRM9-TRM112 tRNA uridine-methyltransferase complex > component TRM112
Identifier: 16.5.7.4.2
Parent bin: RNA processing > RNA modification > tRNA methylation > TRM9-TRM112 tRNA uridine-methyltransferase complex
